Hypericibacter-adhaerens (paromita98/RECONSTRUCTION-OF-GENOME-SCALE-METABOLIC-MODEL): phosphatidate biosynthesis (yeast)
Organism: Hypericibacter adhaerens
38 reactions and 1 gene.

1. sn-Glycerol-3-phosphate:NAD+ 2-oxidoreductase, EC 1.1.1.94
   H+ + NADH + Glycerone-phosphate → NAD + Glycerol-3-phosphate  (cytosol)
   Genes: NZ_CP042582_1_5741776_5740808

2. Acyl-CoA:sn-glycerol-3-phosphate 2-O-acyltransferase, EC 2.3.1.15
   Glycerol-3-phosphate + Acyl-CoA → CoA + 2-Acyl-sn-glycerol 3-phosphate  (cytosol)

3. Acyl-CoA:2-acyl-sn-glycerol-3-phosphate O-acyltransferase, EC 2.3.1.51
   Acyl-CoA + 2-Acyl-sn-glycerol 3-phosphate → H+ + CoA + 1,2-diacyl-sn-glycerol 3-phosphate  (cytosol)

4. glycerol-3-phosphate acyltransferase (C12:0), EC 2.3.1.15
   Glycerol-3-phosphate + Dodecanoyl-ACP → ACP + 1-dodecanoyl-sn-glycerol 3-phosphate  (cytosol)

5. 1-tetradecanoyl-sn-glycerol 3-phosphate O-acyltransferase (n-C14:0), EC 2.3.1.51
   H+ + Myristoyl-ACP + 1-tetradecanoyl-sn-glycerol 3-phosphate ⇌ ACP + 1,2-ditetradecanoyl-sn-glycerol 3-phosphate  (cytosol)

6. glycerol-3-phosphate acyltransferase (C14:0), EC 2.3.1.15
   Glycerol-3-phosphate + Myristoyl-ACP ⇌ ACP + 1-tetradecanoyl-sn-glycerol 3-phosphate  (cytosol)

7. myristoyl-1-acylglycerol-3-phosphate O-acyltransferase, EC 2.3.1.51
   H+ + Myristoyl-CoA + 1-tetradecanoyl-sn-glycerol 3-phosphate → CoA + 1,2-ditetradecanoyl-sn-glycerol 3-phosphate  (cytosol)

8. 1-tetradecanoyl-sn-glycerol 3-phosphate O-acyltransferase (n-C12:0), EC 2.3.1.51
   H+ + Dodecanoyl-ACP + 1-dodecanoyl-sn-glycerol 3-phosphate → ACP + 1,2-didodecanoyl-sn-glycerol 3-phosphate  (cytosol)

9. glycerol-3-phosphate acyltransferase (C14:1), EC 2.3.1.15
   H+ + Glycerol-3-phosphate + Tetradecenoyl-ACP → ACP + 1-tetradec-7-enoyl-sn-glycerol 3-phosphate  (cytosol)

10. 1-tetradec-7-enoyl-sn-glycerol 3-phosphate O-acyltransferase (n-C14:1), EC 2.3.1.51
   Tetradecenoyl-ACP + 1-tetradec-7-enoyl-sn-glycerol 3-phosphate → ACP + 1,2-ditetradec-7-enoyl-sn-glycerol 3-phosphate  (cytosol)

11. glycerol-3-phosphate acyltransferase (C16:0), EC 2.3.1.15
   H+ + Glycerol-3-phosphate + Palmitoyl-ACP → ACP + 1-hexadecanoyl-sn-glycerol 3-phosphate  (cytosol)

12. 1-hexadecanoyl-sn-glycerol 3-phosphate O-acyltransferase (n-C16:0), EC 2.3.1.51
   Palmitoyl-ACP + 1-hexadecanoyl-sn-glycerol 3-phosphate → ACP + 1,2-dihexadecanoyl-sn-glycerol 3-phosphate  (cytosol)

13. glycerol-3-phosphate: acyl-coa acyltransferase (16:0), EC 2.3.1.15
   CoA + 1-hexadecanoyl-sn-glycerol 3-phosphate → H+ + Glycerol-3-phosphate + Palmitoyl-CoA  (cytosol)

14. glycerol-3-phosphate acyltransferase (C16:1), EC 2.3.1.15
   H+ + Glycerol-3-phosphate + Hexadecenoyl-ACP → ACP + 1-hexadec-9-enoyl-sn-glycerol 3-phosphate  (cytosol)

15. 1-hexadec-7-enoyl-sn-glycerol 3-phosphate O-acyltransferase (n-C16:1), EC 2.3.1.51
   Hexadecenoyl-ACP + 1-hexadec-9-enoyl-sn-glycerol 3-phosphate → ACP + 1,2-dihexadec-9-enoyl-sn-glycerol 3-phosphate  (cytosol)

16. glycerol-3-phosphate acyltransferase (C18:0), EC 2.3.1.15
   Glycerol-3-phosphate + Octadecanoyl-ACP → ACP + 1-octadecanoyl-sn-glycerol 3-phosphate  (cytosol)

17. 1-octadecanoyl-sn-glycerol 3-phosphate O-acyltransferase (n-C18:0), EC 2.3.1.51
   H+ + Octadecanoyl-ACP + 1-octadecanoyl-sn-glycerol 3-phosphate → ACP + 1,2-dioctadecanoyl-sn-glycerol 3-phosphate  (cytosol)

18. stearoyl-1-acylglycerol-3-phosphate O-acyltransferase, EC 2.3.1.51
   H+ + strcoa + 1-octadecanoyl-sn-glycerol 3-phosphate → CoA + 1,2-dioctadecanoyl-sn-glycerol 3-phosphate  (cytosol)

19. glycerol-3-phosphate acyltransferase (C18:1), EC 2.3.1.15
   H+ + Glycerol-3-phosphate + Octadecenoyl-ACP → ACP + 1-octadec-11-enoyl-sn-glycerol 3-phosphate  (cytosol)

20. 1-octadec-7-enoyl-sn-glycerol 3-phosphate O-acyltransferase (n-C18:1), EC 2.3.1.51
   Octadecenoyl-ACP + 1-octadec-11-enoyl-sn-glycerol 3-phosphate → ACP + 1,2-dioctadec-11-enoyl-sn-glycerol 3-phosphate  (cytosol)

21. myristoyl-glycerol-3-phosphate O-acyltransferase, EC 2.3.1.15
   Glycerol-3-phosphate + Myristoyl-CoA → CoA + 1-tetradecanoyl-sn-glycerol 3-phosphate  (cytosol)

22. acyl-CoA:sn-glycerol-3-phosphate 1-O-acyltransferase, EC 2.3.1.15
   Glycerol-3-phosphate + strcoa → CoA + 1-octadecanoyl-sn-glycerol 3-phosphate  (cytosol)

23. isoheptadecanoyl-glycerol-3-phosphate O-acyltransferase, EC 2.3.1.15
   Glycerol-3-phosphate + fa11coa → CoA + 1-isoheptadecanoyl-sn-glycerol 3-phosphate  (cytosol)

24. isoheptadecanoyl-1-acylglycerol-3-phosphate O-acyltransferase, EC 2.3.1.51
   fa11coa + 1-isoheptadecanoyl-sn-glycerol 3-phosphate → H+ + CoA + 1,2-diisoheptadecanoyl-sn-glycerol 3-phosphate  (cytosol)

25. anteisoheptadecanoyl-glycerol-3-phosphate O-acyltransferase, EC 2.3.1.15
   Glycerol-3-phosphate + fa12coa → CoA + 1-anteisoheptadecanoyl-sn-glycerol 3-phosphate  (cytosol)

26. anteisoheptadecanoyl-1-acylglycerol-3-phosphate O-acyltransferase, EC 2.3.1.51
   fa12coa + 1-anteisoheptadecanoyl-sn-glycerol 3-phosphate → H+ + CoA + 1,2-dianteisoheptadecanoyl-sn-glycerol 3-phosphate  (cytosol)

27. isotetradecanoyl-glycerol-3-phosphate O-acyltransferase, EC 2.3.1.15
   Glycerol-3-phosphate + fa1coa → CoA + 1-isotetradecanoyl-sn-glycerol 3-phosphate  (cytosol)

28. isotetradecanoyl-1-acylglycerol-3-phosphate O-acyltransferase, EC 2.3.1.51
   fa1coa + 1-isotetradecanoyl-sn-glycerol 3-phosphate → H+ + CoA + 1,2-diisotetradecanoyl-sn-glycerol 3-phosphate  (cytosol)

29. isopentadecanoyl-glycerol-3-phosphate O-acyltransferase, EC 2.3.1.15
   Glycerol-3-phosphate + fa3coa → CoA + 1-isopentadecanoyl-sn-glycerol 3-phosphate  (cytosol)

30. isopentadecanoyl-1-acylglycerol-3-phosphate O-acyltransferase, EC 2.3.1.51
   fa3coa + 1-isopentadecanoyl-sn-glycerol 3-phosphate → H+ + CoA + 1,2-diisopentadecanoyl-sn-glycerol 3-phosphate  (cytosol)

31. anteisopentadecanoyl-glycerol-3-phosphate O-acyltransferase, EC 2.3.1.15
   Glycerol-3-phosphate + fa4coa → CoA + 1-anteisopentadecanoyl-sn-glycerol 3-phosphate  (cytosol)

32. anteisopentadecanoyl-1-acylglycerol-3-phosphate O-acyltransferase, EC 2.3.1.51
   fa4coa + 1-anteisopentadecanoyl-sn-glycerol 3-phosphate → H+ + CoA + 1,2-dianteisopentadecanoyl-sn-glycerol 3-phosphate  (cytosol)

33. isohexadecanoyl-glycerol-3-phosphate O-acyltransferase, EC 2.3.1.15
   Glycerol-3-phosphate + fa6coa → CoA + 1-isohexadecanoyl-sn-glycerol 3-phosphate  (cytosol)

34. isohexadecanoyl-1-acylglycerol-3-phosphate O-acyltransferase, EC 2.3.1.51
   fa6coa + 1-isohexadecanoyl-sn-glycerol 3-phosphate → H+ + CoA + 1,2-diisohexadecanoyl-sn-glycerol 3-phosphate  (cytosol)

35. palmitoyl-1-acylglycerol-3-phosphate O-acyltransferase, EC 2.3.1.51
   Palmitoyl-CoA + 1-hexadecanoyl-sn-glycerol 3-phosphate → CoA + 1,2-dihexadecanoyl-sn-glycerol 3-phosphate  (cytosol)

36. 1-Palmitoylglycerol-3-phosphate:NADP+ oxidoreductase, EC 1.1.1.101
   NADP + 1-Palmitoylglycerol 3-phosphate ⇌ NADPH + Palmitoylglycerone phosphate  (cytosol)

37. Acyl-CoA:glycerone-phosphate O-acyltransferase, EC 2.3.1.42
   Glycerone-phosphate + Acyl-CoA → CoA + Acylglycerone phosphate  (cytosol)

38. rxn06663, EC 1.1.1.101
   NADP + 1-Alkyl-sn-glycero-3-phosphate ⇌ H+ + NADPH + O-Alkylglycerone phosphate  (cytosol)